A KEGG organism pathway
Organism: Actinomycetospora sp. NBC_00405 (Prokaryotes > Bacteria > Actinomycetota > Actinomycetospora)
Projected from a reference pathway through KEGG orthologs, so not all of it need apply to this organism.

Reaction sequence 1 (genes listed for only part of it):
1) Pyruvate => (R)-2-Methylmalate. Reaction R07399. No gene is listed for this step.
2) (R)-2-Methylmalate <=> 2-Methylmaleate. (R)-2-Methylmalate <=> 2-Methylmaleate + H2O (R03896, EC 4.2.1.35). Catalysed by 3-isopropylmalate/(R)-2-methylmalate dehydratase large subunit: leuC (OG774_11070); 3-isopropylmalate/(R)-2-methylmalate dehydratase small subunit: leuD (OG774_11065).
3) 2-Methylmaleate <=> D-erythro-3-Methylmalate. 2-Methylmaleate + H2O <=> D-erythro-3-Methylmalate (R03898, EC 4.2.1.35). Catalysed by 3-isopropylmalate/(R)-2-methylmalate dehydratase large subunit: leuC; 3-isopropylmalate/(R)-2-methylmalate dehydratase small subunit: leuD.
4) D-erythro-3-Methylmalate <=> 2-Oxobutanoate. 2-Oxobutanoate + CO2 + NADH + H+ <=> D-erythro-3-Methylmalate + NAD+ (R00994, EC 1.1.1.85). Catalysed by 3-isopropylmalate dehydrogenase: OG774_11185.

Further reactions:
- Pyruvate => Parapyruvate. Parapyruvate <=> 2 Pyruvate (R00008, EC 4.1.3.17). Catalysed by 4-hydroxy-4-methyl-2-oxoglutarate aldolase: OG774_12315.
- Pyruvate => (S)-2-Acetolactate. (S)-2-Acetolactate + CO2 <=> 2 Pyruvate (R00226, EC 2.2.1.6). Catalysed by acetolactate synthase I/II/III large subunit: OG774_11205, OG774_27925, OG774_28165, OG774_28680; acetolactate synthase I/III small subunit: ilvN (OG774_11200).
- Itaconate <=> Itaconyl-CoA. ATP + Itaconate + CoA <=> ADP + Orthophosphate + Itaconyl-CoA (R02404, EC 6.2.1.5). Catalysed by succinyl-CoA synthetase alpha subunit: sucD (OG774_25150); succinyl-CoA synthetase beta subunit: sucC (OG774_25145).
- (3S)-Citramalyl-CoA <=> Itaconyl-CoA. (3S)-Citramalyl-CoA <=> Itaconyl-CoA + H2O (R02491, EC 4.2.1.56). Catalysed by itaconyl-CoA hydratase: OG774_11915.

This pathway is C5-Branched dibasic acid metabolism - Actinomycetospora sp. NBC_00405.
KEGG pathway acty00660
Class: Metabolism > Carbohydrate metabolism
